Organism: Cinclus mexicanus. Proteins placed by automatic annotation (unreviewed entries).

Sub-pathway: D-glyceraldehyde 3-phosphate and beta-D-fructose 6-phosphate from D-ribose 5-phosphate and D-xylulose 5-phosphate (non-oxidative stage)
Step 2 of 3: transaldolase (EC 2.2.1.2). Genes: Taldo1 (CINMEX_R05432, A0A7L2JXP3)
  D-sedoheptulose 7-phosphate + D-glyceraldehyde 3-phosphate = D-erythrose 4-phosphate + beta-D-fructose 6-phosphate [RHEA:17053]

Sub-pathway: D-ribulose 5-phosphate from D-glucose 6-phosphate (oxidative stage)
Step 2 of 3: 6-phosphogluconolactonase (EC 3.1.1.31); glucose-6-phosphate dehydrogenase (NADP(+)) (EC 1.1.1.49); glucose-6-phosphate dehydrogenase [NAD(P)(+)] (EC 1.1.1.363); glucose 1-dehydrogenase [NAD(P)(+)] (EC 1.1.1.47). Genes: H6pd (CINMEX_R11502, A0A7L2J3X9)
  6-phospho-D-glucono-1,5-lactone + H2O = 6-phospho-D-gluconate + H(+) [RHEA:12556]
  D-glucose 6-phosphate + NADP(+) = 6-phospho-D-glucono-1,5-lactone + NADPH + H(+) [RHEA:15841]
  D-glucose 6-phosphate + NAD(+) = 6-phospho-D-glucono-1,5-lactone + NADH + H(+) [RHEA:38215]
  2-deoxy-D-glucose 6-phosphate + NADP(+) = 2-deoxy-6-phospho-D-glucono-1,5-lactone + NADPH + H(+) [RHEA:62068]
  D-glucose + NADP(+) = D-glucono-1,5-lactone + NADPH + H(+) [RHEA:14405]
  D-glucose + NAD(+) = D-glucono-1,5-lactone + NADH + H(+) [RHEA:14293]
  2-deoxy-D-glucose 6-phosphate + NAD(+) = 2-deoxy-6-phospho-D-glucono-1,5-lactone + NADH + H(+) [RHEA:62064]
  D-glucosamine 6-phosphate + NADP(+) = 2-amino-2-deoxy-6-phospho-D-glucono-1,5-lactone + NADPH + 2 H(+) [RHEA:62088]
  D-galactose 6-phosphate + NAD(+) = 6-phospho-D-galactono-1,5-lactone + NADH + H(+) [RHEA:62076]
  D-galactose 6-phosphate + NADP(+) = 6-phospho-D-galactono-1,5-lactone + NADPH + H(+) [RHEA:62072]
  D-glucose 6-sulfate + NADP(+) = 6-sulfo-D-glucono-1,5-lactone + NADPH + H(+) [RHEA:62080]
Step 3 of 3: phosphogluconate dehydrogenase (NADP(+)-dependent, decarboxylating) (EC 1.1.1.44). Genes: Pgd (CINMEX_R11507, A0A7L2J4K0)
  6-phospho-D-gluconate + NADP(+) = D-ribulose 5-phosphate + CO2 + NADPH [RHEA:10116]

Not placed at a step:
Other members. Genes: Rpia (CINMEX_R12424, A0A7L2JEK8)

Pathway: pentose phosphate pathway (carbohydrate degradation) in Cinclus mexicanus.
